Organism: Photobacterium galatheae. Proteins placed by automatic annotation (unreviewed entries).

Member: aconitate hydratase (EC 4.2.1.3); 2-methylisocitrate dehydratase (EC 4.2.1.99). Genes: EA58_04920 (A0A066RZB7)
  citrate = D-threo-isocitrate [RHEA:10336]
  (2S,3R)-3-hydroxybutane-1,2,3-tricarboxylate = 2-methyl-cis-aconitate + H2O [RHEA:17941]
Member: methylisocitrate lyase (EC 4.1.3.30). Genes: prpB (EA58_01750, A0A066RSM9)
  (2S,3R)-3-hydroxybutane-1,2,3-tricarboxylate = pyruvate + succinate [RHEA:16809]
Member: 2-methylcitrate dehydratase (EC 4.2.1.79). Genes: prpD (EA58_01740, A0A066S093)
  (2S,3S)-2-methylcitrate = 2-methyl-cis-aconitate + H2O [RHEA:17725]

Pathway: propanoate degradation (organic acid metabolism) in Photobacterium galatheae.
